A KEGG organism pathway
Organism: Bacillus weihaiensis (Prokaryotes > Bacteria > Bacilli > Bacillus)
The steps and any description are KEGG's general ones. This genome's genes are matched to them by orthology.

Reaction sequence 1
(1) L-Methionine => S-Adenosyl-L-methionine. Orthophosphate + Diphosphate + S-Adenosyl-L-methionine <=> ATP + L-Methionine + H2O (R00177, EC 2.5.1.6). Catalysed by S-adenosylmethionine synthetase: A9C19_04140.
(2) S-Adenosyl-L-methionine => S-Adenosylmethioninamine. S-Adenosyl-L-methionine + H+ <=> S-Adenosylmethioninamine + CO2 (R00178, EC 4.1.1.50). Catalysed by S-adenosylmethionine decarboxylase: A9C19_08675, A9C19_04835.
(3) S-Adenosylmethioninamine => 5'-Methylthioadenosine. S-Adenosylmethioninamine + Putrescine <=> 5'-Methylthioadenosine + Spermidine (R01920, EC 2.5.1.16). Catalysed by spermidine synthase: A9C19_00410.
(4) 5'-Methylthioadenosine => 5-Methylthio-D-ribose. 5'-Methylthioadenosine + H2O <=> Adenine + 5-Methylthio-D-ribose (R01401, EC 3.2.2.9). Catalysed by adenosylhomocysteine nucleosidase: A9C19_05835.
(5) 5-Methylthio-D-ribose => S-Methyl-5-thio-D-ribose 1-phosphate. ATP + 5-Methylthio-D-ribose <=> ADP + S-Methyl-5-thio-D-ribose 1-phosphate (R04143, EC 2.7.1.100). Catalysed by 5-methylthioribose kinase: A9C19_12815.
  Alternative to steps 4-5: 5'-Methylthioadenosine => S-Methyl-5-thio-D-ribose 1-phosphate. 5'-Methylthioadenosine + Orthophosphate <=> Adenine + S-Methyl-5-thio-D-ribose 1-phosphate (R01402, EC 2.4.2.28). Catalysed by purine-nucleoside/S-methyl-5'-thioadenosine phosphorylase / adenosine deaminase: A9C19_11560.
(6) S-Methyl-5-thio-D-ribose 1-phosphate <=> S-Methyl-5-thio-D-ribulose 1-phosphate (R04420, EC 5.3.1.23). Catalysed by methylthioribose-1-phosphate isomerase: mtnA (A9C19_12820).
(7) S-Methyl-5-thio-D-ribulose 1-phosphate => 2,3-Diketo-5-methylthiopentyl-1-phosphate. S-Methyl-5-thio-D-ribulose 1-phosphate <=> 2,3-Diketo-5-methylthiopentyl-1-phosphate + H2O (R07392, EC 4.2.1.109). Catalysed by methylthioribulose-1-phosphate dehydratase: A9C19_12790.
(8) 2,3-Diketo-5-methylthiopentyl-1-phosphate <=> 2-Hydroxy-3-keto-5-methylthiopentenyl-1-phosphate (R07393, EC 5.3.2.5). Catalysed by 2,3-diketo-5-methylthiopentyl-1-phosphate enolase: A9C19_12800.
(9) 2-Hydroxy-3-keto-5-methylthiopentenyl-1-phosphate => 1,2-Dihydroxy-5-(methylthio)pent-1-en-3-one. 2-Hydroxy-3-keto-5-methylthiopentenyl-1-phosphate + H2O <=> 1,2-Dihydroxy-5-(methylthio)pent-1-en-3-one + Orthophosphate (R07394, EC 3.1.3.87). Catalysed by 2-hydroxy-3-keto-5-methylthiopentenyl-1-phosphate phosphatase: A9C19_12795.
(10) 1,2-Dihydroxy-5-(methylthio)pent-1-en-3-one => 4-Methylthio-2-oxobutanoic acid. 1,2-Dihydroxy-5-(methylthio)pent-1-en-3-one + Oxygen <=> 4-Methylthio-2-oxobutanoic acid + Formate (R07364, EC 1.13.11.54). Catalysed by 1,2-dihydroxy-3-keto-5-methylthiopentene dioxygenase: A9C19_12785.
(11) 4-Methylthio-2-oxobutanoic acid <=> L-Methionine. L-Glutamine + 4-Methylthio-2-oxobutanoic acid <=> 2-Oxoglutaramate + L-Methionine (R12507, EC 2.6.1.117). Catalysed by L-glutamine---4-(methylsulfanyl)-2-oxobutanoate aminotransferase: A9C19_12805.

Reaction sequence 2 (genes listed for only part of it)
(1) L-Aspartate => 4-Phospho-L-aspartate. ATP + L-Aspartate <=> ADP + 4-Phospho-L-aspartate (R00480, EC 2.7.2.4). Catalysed by aspartate kinase: A9C19_17555, A9C19_10825, A9C19_05005.
(2) 4-Phospho-L-aspartate => L-Aspartate 4-semialdehyde. L-Aspartate 4-semialdehyde + Orthophosphate + NADP+ <=> 4-Phospho-L-aspartate + NADPH + H+ (R02291, EC 1.2.1.11). Catalysed by aspartate-semialdehyde dehydrogenase: A9C19_10830.
(3) L-Aspartate 4-semialdehyde <=> L-Homoserine. L-Homoserine + NAD+ <=> L-Aspartate 4-semialdehyde + NADH + H+ (R01773, EC 1.1.1.3). Catalysed by homoserine dehydrogenase: A9C19_02995. Alternatively: L-Homoserine + NADP+ <=> L-Aspartate 4-semialdehyde + NADPH + H+ (R01775, EC 1.1.1.3). Catalysed by homoserine dehydrogenase: A9C19_02995.
(4) L-Homoserine <=> O-Succinyl-L-homoserine. Succinyl-CoA + L-Homoserine <=> CoA + O-Succinyl-L-homoserine (R01777, EC 2.3.1.46). Catalysed by homoserine O-succinyltransferase/O-acetyltransferase: A9C19_07940.
(5) O-Succinyl-L-homoserine => L-Cystathionine. O-Succinyl-L-homoserine + L-Cysteine <=> L-Cystathionine + Succinate (R03260, EC 2.5.1.48). Catalysed by cystathionine gamma-synthase: A9C19_14625.
(6) From the product of step 3: L-Homoserine => O-Phospho-L-homoserine. ATP + L-Homoserine <=> ADP + O-Phospho-L-homoserine (R01771, EC 2.7.1.39). Catalysed by homoserine kinase: A9C19_03005.
(7) O-Phospho-L-homoserine => L-Cystathionine. Reaction R13363. No gene is listed for this step.
(8) L-Cystathionine => L-Homocysteine. L-Cystathionine + H2O <=> L-Homocysteine + Ammonia + Pyruvate (R01286, EC 4.4.1.13). Catalysed by cysteine-S-conjugate beta-lyase: A9C19_14620; cysteine-S-conjugate beta-lyase: A9C19_03375.
(9) L-Homocysteine => L-Methionine. 5-Methyltetrahydrofolate + L-Homocysteine <=> Tetrahydrofolate + L-Methionine (R00946, EC 2.1.1.13). Catalysed by 5-methyltetrahydrofolate--homocysteine methyltransferase: A9C19_15080; methionine synthase / methylenetetrahydrofolate reductase (NADH): A9C19_15075.

Reaction sequence 3
(1) L-Serine <=> O-Acetyl-L-serine. L-Serine + Acetyl-CoA <=> O-Acetyl-L-serine + CoA (R00586, EC 2.3.1.30). Catalysed by serine O-acetyltransferase: A9C19_19355.
(2) O-Acetyl-L-serine + Hydrogen sulfide => L-Cysteine. O-Acetyl-L-serine + Hydrogen sulfide <=> L-Cysteine + Acetate (R00897, EC 2.5.1.47). Catalysed by cysteine synthase: A9C19_19535, A9C19_04375.

Reaction sequence 4 (genes listed for only part of it)
(1) L-Methionine => S-Adenosyl-L-methionine. Reaction R00177 (A9C19_04140), as in step 1 of reaction sequence 1.
(2) S-Adenosyl-L-methionine => S-Adenosyl-L-homocysteine. Reaction R10404. No gene is listed for this step.
(3) S-Adenosyl-L-homocysteine => S-Ribosyl-L-homocysteine. S-Adenosyl-L-homocysteine + H2O <=> S-Ribosyl-L-homocysteine + Adenine (R00194, EC 3.2.2.9). Catalysed by adenosylhomocysteine nucleosidase: A9C19_05835.
(4) S-Ribosyl-L-homocysteine => L-Homocysteine. S-Ribosyl-L-homocysteine <=> (S)-4,5-Dihydroxypentane-2,3-dione + L-Homocysteine (R01291, EC 4.4.1.21). Catalysed by S-ribosylhomocysteine lyase: A9C19_04070.
(5) L-Homocysteine => L-Cystathionine. Reaction R10305. No gene is listed for this step.
(6) L-Cystathionine <=> L-Cysteine. Reaction R01001. No gene is listed for this step.

Further reactions
  S-Adenosyl-L-methionine => S-Adenosyl-L-homocysteine. S-Adenosyl-L-methionine + DNA cytosine <=> S-Adenosyl-L-homocysteine + 5-Methylcytosine in DNA (R04858, EC 2.1.1.37). Catalysed by DNA (cytosine-5)-methyltransferase 1: A9C19_09315, A9C19_19035, A9C19_09745, A9C19_19030.
  L-Methionine => Methanethiol. L-Methionine + H2O <=> Methanethiol + Ammonia + 2-Oxobutanoate (R00654, EC 4.4.1.11). Catalysed by methionine-gamma-lyase: A9C19_17870.
  Methanethiol => L-Methionine. O-Acetyl-L-homoserine + Methanethiol <=> L-Methionine + Acetate (R00651, EC 2.5.1.49). Catalysed by O-acetylhomoserine (thiol)-lyase: A9C19_02830.
  5'-Methylthioadenosine => 5'-S-Methyl-5'-thioinosine. 5'-Methylthioadenosine + H2O <=> 5'-S-Methyl-5'-thioinosine + Ammonia (R09660, EC 3.5.4.31). Catalysed by 5-methylthioadenosine/S-adenosylhomocysteine deaminase: A9C19_14450.
  1,2-Dihydroxy-5-(methylthio)pent-1-en-3-one => 3-(Methylthio)propanoate. 1,2-Dihydroxy-5-(methylthio)pent-1-en-3-one + Oxygen <=> 3-(Methylthio)propanoate + Formate + CO (R07363, EC 1.13.11.53). Catalysed by 1,2-dihydroxy-3-keto-5-methylthiopentene dioxygenase: A9C19_12785.
  S-Inosyl-L-homocysteine => S-Adenosyl-L-homocysteine. S-Adenosyl-L-homocysteine + H2O <=> S-Inosyl-L-homocysteine + Ammonia (R00193, EC 3.5.4.28). Catalysed by 5-methylthioadenosine/S-adenosylhomocysteine deaminase: A9C19_14450.
  L-Homoserine => O-Acetyl-L-homoserine. Acetyl-CoA + L-Homoserine <=> CoA + O-Acetyl-L-homoserine (R01776, EC 2.3.1.31). Catalysed by homoserine O-succinyltransferase/O-acetyltransferase: A9C19_07940.
  O-Acetyl-L-homoserine => L-Homocysteine. O-Acetyl-L-homoserine + Hydrogen sulfide <=> L-Homocysteine + Acetate (R01287, EC 2.5.1.49). Catalysed by O-acetylhomoserine (thiol)-lyase: A9C19_02830.
  O-Acetyl-L-homoserine => L-Homocysteine. O-Acetyl-L-homoserine + Thiosulfate + Thioredoxin + H+ <=> L-Homocysteine + Sulfite + Thioredoxin disulfide + Acetate (R02026). Catalysed by cystathionine gamma-synthase: A9C19_14625; O-acetylhomoserine (thiol)-lyase: A9C19_02830.
  O-Acetyl-L-homoserine => L-Cystathionine. O-Acetyl-L-homoserine + L-Cysteine <=> L-Cystathionine + Acetate (R03217, EC 2.5.1.48). Catalysed by cystathionine gamma-synthase: A9C19_14625.
  O-Succinyl-L-homoserine => 2-Oxobutanoate. O-Succinyl-L-homoserine + H2O <=> 2-Oxobutanoate + Succinate + Ammonia (R00999, EC 2.5.1.48). Catalysed by cystathionine gamma-synthase: A9C19_14625.
  2-Oxobutanoate <=> (S)-2-Aminobutanoate. (S)-2-Aminobutanoate + 2-Oxoglutarate <=> 2-Oxobutanoate + L-Glutamate (R10991, EC 2.6.1.42). Catalysed by branched-chain amino acid aminotransferase: A9C19_05200, A9C19_08545.
  O-Succinyl-L-homoserine => L-Homocysteine. O-Succinyl-L-homoserine + Hydrogen sulfide <=> L-Homocysteine + Succinate (R01288, EC 2.5.1.48). Catalysed by cystathionine gamma-synthase: A9C19_14625.
  L-Cysteine <=> Pyruvate. L-Cysteine + H2O <=> Hydrogen sulfide + Pyruvate + Ammonia (R00782, EC 4.4.1.13). Catalysed by cysteine-S-conjugate beta-lyase: A9C19_14620; cysteine-S-conjugate beta-lyase: A9C19_03375.
  L-Cysteine => 3-Sulfino-L-alanine. L-Cysteine + Oxygen <=> 3-Sulfino-L-alanine (R00893, EC 1.13.11.20). Catalysed by cysteine dioxygenase: A9C19_08790.
  L-Cystine => Thiocysteine. L-Cystine + H2O <=> Pyruvate + Ammonia + Thiocysteine (R02408, EC 4.4.1.13). Catalysed by cysteine-S-conjugate beta-lyase: A9C19_14620; cysteine-S-conjugate beta-lyase: A9C19_03375.
  L-Serine => Dehydroalanine. L-Serine <=> Dehydroalanine + H2O (R00590, EC 4.3.1.17). Catalysed by L-serine dehydratase: A9C19_11295, A9C19_11300.
  O-Phospho-L-serine <=> 3-Phosphonooxypyruvate. O-Phospho-L-serine + 2-Oxoglutarate <=> 3-Phosphonooxypyruvate + L-Glutamate (R04173, EC 2.6.1.52). Catalysed by phosphoserine aminotransferase: A9C19_15570.
  3-Phosphonooxypyruvate <=> 3-Phospho-D-glycerate. 3-Phospho-D-glycerate + NAD+ <=> 3-Phosphonooxypyruvate + NADH + H+ (R01513, EC 1.1.1.95). Catalysed by D-3-phosphoglycerate dehydrogenase / 2-oxoglutarate reductase: A9C19_09100.
  O-Phospho-L-serine => L-Cysteine. O-Phospho-L-serine + Hydrogen sulfide <=> L-Cysteine + Orthophosphate (R07274, EC 2.5.1.47). Catalysed by cysteine synthase: A9C19_19535, A9C19_04375.
  L-Methionine S-oxide => L-Methionine. L-Methionine + Thioredoxin disulfide + H2O <=> L-Methionine S-oxide + Thioredoxin (R02025, EC 1.8.4.14). Catalysed by L-methionine (R)-S-oxide reductase: A9C19_04555.
  (2R)-3-Sulfolactate <=> 3-Sulfopyruvate. (2R)-3-Sulfolactate + NAD+ <=> 3-Sulfopyruvate + NADH + H+ (R07136, EC 1.1.1.37). Catalysed by malate dehydrogenase: A9C19_04780.

Name of this pathway: Cysteine and methionine metabolism - Bacillus weihaiensis
KEGG pathway bwh00270
Class: Metabolism > Amino acid metabolism

Modules complete in this genome
  Cysteine biosynthesis, serine => cysteine (M00021)
  Methionine salvage pathway (M00034)
  Methionine biosynthesis, aspartate => homoserine => methionine (M00017)
